# Pinene, camphor and geraniol degradation - Sphingopyxis indica
KEGG pathway sina00907
Organism: Sphingopyxis indica (Prokaryotes > Bacteria > Alphaproteobacteria > Sphingopyxis)
Genes are placed on KEGG's reference pathway by orthology. The organism may not use every step.
Only part of this genome's gene assignments is listed here.
Class: Metabolism > Metabolism of terpenoids and polyketides

Reactions:
  3-Hydroxy-3-(4-methylpent-3-en-1-yl)glutaryl-CoA => 7-Methyl-3-oxo-6-octenoyl-CoA. 3-Hydroxy-3-(4-methylpent-3-en-1-yl)glutaryl-CoA <=> 7-Methyl-3-oxo-6-octenoyl-CoA + Acetate (R08090, EC 4.1.3.4). Catalysed by hydroxymethylglutaryl-CoA lyase: KNJ79_06975.
  (2E)-5-Methylhexa-2,4-dienoyl-CoA => 3-Hydroxy-5-methylhex-4-enoyl-CoA. (2E)-5-Methylhexa-2,4-dienoyl-CoA + H2O <=> 3-Hydroxy-5-methylhex-4-enoyl-CoA (R08093, EC 4.2.1.17). Catalysed by enoyl-CoA hydratase: KNJ79_01410.
  cis-2-Methyl-5-isopropylhexa-2,5-dienoyl-CoA => 3-Hydroxy-2,6-dimethyl-5-methylene-heptanoyl-CoA. cis-2-Methyl-5-isopropylhexa-2,5-dienoyl-CoA + H2O <=> 3-Hydroxy-2,6-dimethyl-5-methylene-heptanoyl-CoA (R06411, EC 4.2.1.17). Catalysed by enoyl-CoA hydratase: KNJ79_01410.
  trans-2-Methyl-5-isopropylhexa-2,5-dienoyl-CoA => 3-Hydroxy-2,6-dimethyl-5-methylene-heptanoyl-CoA. trans-2-Methyl-5-isopropylhexa-2,5-dienoyl-CoA + H2O <=> 3-Hydroxy-2,6-dimethyl-5-methylene-heptanoyl-CoA (R06412, EC 4.2.1.17). Catalysed by enoyl-CoA hydratase: KNJ79_01410.
